Beta-carotene biosynthesis in Circinella minor

Class: Carotenoid biosynthesis. Proteins placed by automatic annotation (unreviewed entries).

Member: lycopene beta-cyclase (EC 5.5.1.19); 15-cis-phytoene synthase (EC 2.5.1.32). Genes: INT45_001334 (A0A8H7S7S8)
  all-trans-lycopene = gamma-carotene [RHEA:32219]
  gamma-carotene = all-trans-beta-carotene [RHEA:32239]
  2 (2E,6E,10E)-geranylgeranyl diphosphate = 15-cis-phytoene + 2 diphosphate [RHEA:34475]
